Oxidative phosphorylation in Mycobacterium paraseoulense

Class: Energy metabolism. Proteins placed by automatic annotation (unreviewed entries).

Member: cytochrome-c oxidase (EC 7.1.1.9). Genes: BST39_28560 (A0A1X0I2H2)
  4 Fe(II)-[cytochrome c] + O2 + 8 H(+)(in) = 4 Fe(III)-[cytochrome c] + 2 H2O + 4 H(+)(out) [RHEA:11436]
